Pathway: Mismatch repair - Microbacterium lushaniae
KEGG pathway mlz03430
Organism: Microbacterium lushaniae (Prokaryotes > Bacteria > Actinomycetota > Microbacterium)
The steps and any description are KEGG's general ones. This genome's genes are matched to them by orthology.
Class: Genetic Information Processing > Replication and repair

[Genes]
  F6J85_03780: AAA family ATPase [K03657; EC 5.6.2.4]
  F6J85_10865: ATP-dependent helicase [K03657; EC 5.6.2.4]
  F6J85_10875: ATP-dependent helicase [K03657; EC 5.6.2.4]
  F6J85_11365: exodeoxyribonuclease VII large subunit [K03601; EC 3.1.11.6]
  F6J85_11370: exodeoxyribonuclease VII small subunit [K03602; EC 3.1.11.6]
  ssb (F6J85_09680): single-stranded DNA-binding protein [K03111]
  F6J85_17495: single-stranded DNA-binding protein [K03111]
  dnaE (F6J85_06790): DNA polymerase III subunit alpha [K02337; EC 2.7.7.7]
  F6J85_00010: DNA polymerase III subunit beta [K02338; EC 2.7.7.7]
  F6J85_09240: DNA polymerase III subunit delta [K02340; EC 2.7.7.7]
  F6J85_12860: DNA polymerase III subunit delta' [K02341; EC 2.7.7.7]
  F6J85_07600: 3'-5' exonuclease [K02342; EC 2.7.7.7]
  F6J85_11320: DNA polymerase III subunit epsilon [K02342; EC 2.7.7.7]
  ligA (F6J85_09800): NAD-dependent DNA ligase LigA [K01972; EC 6.5.1.2]
